Organism: Ceratophyllum demersum
Source: MapMan bin assignment (PLAZA 5.0)

Genes assigned to this bin (2):
- CDE02G4539
- CDE04G0670

MapMan bin: Vesicle trafficking > post-Golgi trafficking > clathrin coated vesicle (CCV) machinery > AP-2 cargo adaptor complex > large subunit alpha (AP2A)
Identifier: 22.3.1.3.1
Parent bin: Vesicle trafficking > post-Golgi trafficking > clathrin coated vesicle (CCV) machinery > AP-2 cargo adaptor complex
